Organism: Capnocytophaga leadbetteri. Proteins placed by automatic annotation (unreviewed entries).

Sub-pathway: (S)-3-hydroxy-3-methylglutaryl-CoA from (R)-mevalonate
Step 1 of 1: hydroxymethylglutaryl-CoA reductase (EC 1.1.1.88). Genes: CGC53_05060 (A0A250F9G1)
  (R)-mevalonate + 2 NAD(+) + CoA = (3S)-3-hydroxy-3-methylglutaryl-CoA + 2 NADH + 2 H(+) [RHEA:14833]

Pathway: (R)-mevalonate degradation (metabolic intermediate metabolism) in Capnocytophaga leadbetteri.
